Lelliottia_amnigena_S3_bc3_testmultiplegenomes (TheMEMOLab/SalmonMicrobialGenomeAtlas_SMGA): Nitrogen metabolism
Organism: Lelliottia amnigena
6 reactions and 11 genes.
The model file names no subsystems; reactions are grouped by the subsystem or pathway that their identifiers have in BiGG, VMH, KEGG or MetaCyc, so a group may be only a fragment of its pathway.

1. carbonate hydro lyase carbon dioxide forming (R_rxn00102), EC 4.2.1.1
   H+ + Bicarbonate ⇌ H2O + CO2  (cytosol)
   Genes: (Lelliottia_amnigena_S3_bc3__testmultiplegenomes.RAST.CDS.3290 or Lelliottia_amnigena_S3_bc3__testmultiplegenomes.RAST.CDS.4452) or Lelliottia_amnigena_S3_bc3__testmultiplegenomes.RAST.CDS.2008

2. ammonia NAD plus oxidoreductase (R_rxn00109), EC 1.7.1.10, 1.7.99.1
   H2O + Ammonium + Nicotinamide adenine dinucleotide ⇌ 2 H+ + Nicotinamide adenine dinucleotide - reduced + hdxlamn  (cytosol)
   Genes: Lelliottia_amnigena_S3_bc3__testmultiplegenomes.RAST.CDS.3986 or Lelliottia_amnigena_S3_bc3__testmultiplegenomes.RAST.CDS.3987

3. NIRBD RXNc (R_rxn00568), EC 1.6.6.-, 1.7.1.15, 1.7.1.4
   5 H+ + 3 Nicotinamide adenine dinucleotide - reduced + Nitrite → 2 H2O + Ammonium + 3 Nicotinamide adenine dinucleotide  (cytosol)
   Genes: (Lelliottia_amnigena_S3_bc3__testmultiplegenomes.RAST.CDS.2114 or Lelliottia_amnigena_S3_bc3__testmultiplegenomes.RAST.CDS.398 or Lelliottia_amnigena_S3_bc3__testmultiplegenomes.RAST.CDS.397) and Lelliottia_amnigena_S3_bc3__testmultiplegenomes.RAST.CDS.396 and Lelliottia_amnigena_S3_bc3__testmultiplegenomes.RAST.CDS.2115

4. Nitrite reductase NADPH (R_rxn00569), EC 1.7.1.4
   5 H+ + 3 Nicotinamide adenine dinucleotide phosphate - reduced + Nitrite → 2 H2O + Ammonium + 3 Nicotinamide adenine dinucleotide phosphate  (cytosol)
   Genes: Lelliottia_amnigena_S3_bc3__testmultiplegenomes.RAST.CDS.2115 or (Lelliottia_amnigena_S3_bc3__testmultiplegenomes.RAST.CDS.397 or Lelliottia_amnigena_S3_bc3__testmultiplegenomes.RAST.CDS.2114 or Lelliottia_amnigena_S3_bc3__testmultiplegenomes.RAST.CDS.398)

5. nitrous oxide NAD plus oxidoreductase (R_rxn01806), EC 1.7.1.14
   H+ + Nicotinamide adenine dinucleotide - reduced + 2 Nitric oxide → H2O + Nicotinamide adenine dinucleotide + Nitrous oxide  (cytosol)
   Genes: Lelliottia_amnigena_S3_bc3__testmultiplegenomes.RAST.CDS.1447

6. carbamate hydro lyase (R_rxn05064), EC 3.5.1.110, 4.2.1.104
   2 H+ + cbmt → CO2 + Ammonium  (cytosol)
   Genes: unknown gene

Genes: Lelliottia_amnigena_S3_bc3__testmultiplegenomes.RAST.CDS.3290, Lelliottia_amnigena_S3_bc3__testmultiplegenomes.RAST.CDS.4452, Lelliottia_amnigena_S3_bc3__testmultiplegenomes.RAST.CDS.2008, Lelliottia_amnigena_S3_bc3__testmultiplegenomes.RAST.CDS.3986, Lelliottia_amnigena_S3_bc3__testmultiplegenomes.RAST.CDS.3987, Lelliottia_amnigena_S3_bc3__testmultiplegenomes.RAST.CDS.2114, Lelliottia_amnigena_S3_bc3__testmultiplegenomes.RAST.CDS.398, Lelliottia_amnigena_S3_bc3__testmultiplegenomes.RAST.CDS.397, Lelliottia_amnigena_S3_bc3__testmultiplegenomes.RAST.CDS.396, Lelliottia_amnigena_S3_bc3__testmultiplegenomes.RAST.CDS.2115, Lelliottia_amnigena_S3_bc3__testmultiplegenomes.RAST.CDS.1447